RPS6KA5: predicted functional interactions
Reactome functional interaction network. Organism: Homo sapiens.

RPS6KA5 has a predicted functional interaction (classifier score) with AKT1 (0.88), AKT3 (0.92), ATF2 (0.94), EP300 (0.90), ETV1 (0.91), RPS6KA3 (0.88), RPS6KA4 (0.90), RPS6KB1 (0.88), SGK2 (0.91), SMARCA4 (0.91), YWHAZ (0.91).